MapMan bin: Coenzyme metabolism > pyridoxalphosphate biosynthesis > pyridoxal 5'-phosphate synthase complex
Species: Lupinus albus
Database: MapMan bin assignment (PLAZA 5.0)
Identifier: 7.7.1
Parent bin: Coenzyme metabolism > pyridoxalphosphate biosynthesis
Child terms with annotated genes: Coenzyme metabolism > pyridoxalphosphate biosynthesis > pyridoxal 5'-phosphate synthase complex > synthase component (4); Coenzyme metabolism > pyridoxalphosphate biosynthesis > pyridoxal 5'-phosphate synthase complex > glutaminase component (2)

Coenzyme metabolism > pyridoxalphosphate biosynthesis > pyridoxal 5'-phosphate synthase complex > synthase component (4):
Lalb_Chr15g0086471 Lalb_Chr20g0117581 Lalb_Chr18g0054921 Lalb_Chr01g0012931

Coenzyme metabolism > pyridoxalphosphate biosynthesis > pyridoxal 5'-phosphate synthase complex > glutaminase component (2):
- Lalb_Chr03g0043331
- Lalb_Chr19g0124481
